Pathway: Valine, leucine and isoleucine biosynthesis - Burkholderia ambifaria AMMD
KEGG pathway bam00290
Organism: Burkholderia ambifaria AMMD (Prokaryotes > Bacteria > Betaproteobacteria > Burkholderia)
Derived from the reference map by orthology, which does not show that the pathway is active here.
Class: Metabolism > Amino acid metabolism

[Valine/isoleucine biosynthesis, pyruvate => valine / 2-oxobutanoate => isoleucine (module M00019, complete in this genome)]
Step 1: Pyruvate => (S)-2-Acetolactate. (S)-2-Acetolactate + CO2 <=> 2 Pyruvate (R00226, EC 2.2.1.6). Catalysed by acetolactate synthase I/II/III large subunit: Bamb_0128, Bamb_2303, Bamb_4097, Bamb_5509; acetolactate synthase I/III small subunit: Bamb_2302.
Step 2: (S)-2-Acetolactate <=> 3-Hydroxy-3-methyl-2-oxobutanoic acid (R05071, EC 1.1.1.86). Catalysed by ketol-acid reductoisomerase: Bamb_2301.
Step 3: 3-Hydroxy-3-methyl-2-oxobutanoic acid <=> (R)-2,3-Dihydroxy-3-methylbutanoate. (R)-2,3-Dihydroxy-3-methylbutanoate + NADP+ <=> 3-Hydroxy-3-methyl-2-oxobutanoic acid + NADPH + H+ (R04440, EC 1.1.1.86). Catalysed by ketol-acid reductoisomerase: Bamb_2301.
  Alternative to steps 2-3: (S)-2-Acetolactate => (R)-2,3-Dihydroxy-3-methylbutanoate. (R)-2,3-Dihydroxy-3-methylbutanoate + NADP+ <=> (S)-2-Acetolactate + NADPH + H+ (R04439, EC 1.1.1.86). Catalysed by ketol-acid reductoisomerase: Bamb_2301.
Step 4: (R)-2,3-Dihydroxy-3-methylbutanoate => 3-Methyl-2-oxobutanoic acid. (R)-2,3-Dihydroxy-3-methylbutanoate <=> 3-Methyl-2-oxobutanoic acid + H2O (R04441, EC 4.2.1.9). Catalysed by dihydroxy-acid dehydratase: Bamb_2511, Bamb_3546.
Step 5: 3-Methyl-2-oxobutanoic acid => L-Valine. L-Valine + 2-Oxoglutarate <=> 3-Methyl-2-oxobutanoic acid + L-Glutamate (R01214, EC 2.6.1.42). Catalysed by branched-chain amino acid aminotransferase: Bamb_2678, Bamb_6410, Bamb_6433.
Step 6: New starting compound: 2-Oxobutanoate => (S)-2-Aceto-2-hydroxybutanoate. Pyruvate + 2-Oxobutanoate <=> (S)-2-Aceto-2-hydroxybutanoate + CO2 (R08648, EC 2.2.1.6). Catalysed by acetolactate synthase I/II/III large subunit: Bamb_0128, Bamb_2303, Bamb_4097, Bamb_5509; acetolactate synthase I/III small subunit: Bamb_2302.
Step 7: (S)-2-Aceto-2-hydroxybutanoate <=> (R)-3-Hydroxy-3-methyl-2-oxopentanoate (R05069, EC 1.1.1.86). Catalysed by ketol-acid reductoisomerase: Bamb_2301.
Step 8: (R)-3-Hydroxy-3-methyl-2-oxopentanoate <=> (R)-2,3-Dihydroxy-3-methylpentanoate. (R)-2,3-Dihydroxy-3-methylpentanoate + NADP+ <=> (R)-3-Hydroxy-3-methyl-2-oxopentanoate + NADPH + H+ (R05068, EC 1.1.1.86). Catalysed by ketol-acid reductoisomerase: Bamb_2301.
Step 9: (R)-2,3-Dihydroxy-3-methylpentanoate => (S)-3-Methyl-2-oxopentanoic acid. (R)-2,3-Dihydroxy-3-methylpentanoate <=> (S)-3-Methyl-2-oxopentanoic acid + H2O (R05070, EC 4.2.1.9). Catalysed by dihydroxy-acid dehydratase: Bamb_2511, Bamb_3546.
Step 10: (S)-3-Methyl-2-oxopentanoic acid => L-Isoleucine. L-Isoleucine + 2-Oxoglutarate <=> (S)-3-Methyl-2-oxopentanoic acid + L-Glutamate (R02199, EC 2.6.1.42). Catalysed by branched-chain amino acid aminotransferase: Bamb_2678, Bamb_6410, Bamb_6433.

[Leucine biosynthesis, 2-oxoisovalerate => 2-oxoisocaproate (module M00432, complete in this genome)]
Step 1: 3-Methyl-2-oxobutanoic acid + Acetyl-CoA => alpha-Isopropylmalate. alpha-Isopropylmalate + CoA <=> Acetyl-CoA + 3-Methyl-2-oxobutanoic acid + H2O (R01213, EC 2.3.3.13). Catalysed by 2-isopropylmalate synthase: Bamb_2298, Bamb_2872.
Step 2: alpha-Isopropylmalate <=> (2R,3S)-3-Isopropylmalate. alpha-Isopropylmalate <=> 2-Isopropylmaleate + H2O (R03968, EC 4.2.1.33). Catalysed by 3-isopropylmalate/(R)-2-methylmalate dehydratase large subunit: Bamb_3340; 3-isopropylmalate/(R)-2-methylmalate dehydratase small subunit: Bamb_3342. Then: (2R,3S)-3-Isopropylmalate <=> 2-Isopropylmaleate + H2O (R04001, EC 4.2.1.33). Catalysed by 3-isopropylmalate/(R)-2-methylmalate dehydratase large subunit: Bamb_3340; 3-isopropylmalate/(R)-2-methylmalate dehydratase small subunit: Bamb_3342.
Step 3: (2R,3S)-3-Isopropylmalate => 4-Methyl-2-oxopentanoate. (2R,3S)-3-Isopropylmalate + NAD+ <=> (2S)-2-Isopropyl-3-oxosuccinate + NADH + H+ (R04426, EC 1.1.1.85). Catalysed by 3-isopropylmalate dehydrogenase: Bamb_3343. Then: 4-Methyl-2-oxopentanoate + CO2 <=> (2S)-2-Isopropyl-3-oxosuccinate (R01652). Non-enzymatic.

[Isoleucine biosynthesis, pyruvate => 2-oxobutanoate (module M00535, partly present)]
Step 1: Pyruvate => (R)-2-Methylmalate. Reaction R07399. No gene is listed for this step.
Step 2: (R)-2-Methylmalate => 2-Methylmaleate. (R)-2-Methylmalate <=> 2-Methylmaleate + H2O (R03896, EC 4.2.1.35). Catalysed by 3-isopropylmalate/(R)-2-methylmalate dehydratase large subunit: Bamb_3340; 3-isopropylmalate/(R)-2-methylmalate dehydratase small subunit: Bamb_3342.
Step 3: 2-Methylmaleate => D-erythro-3-Methylmalate. 2-Methylmaleate + H2O <=> D-erythro-3-Methylmalate (R03898, EC 4.2.1.35). Catalysed by 3-isopropylmalate/(R)-2-methylmalate dehydratase large subunit: Bamb_3340; 3-isopropylmalate/(R)-2-methylmalate dehydratase small subunit: Bamb_3342.
Step 4: D-erythro-3-Methylmalate => 2-Oxobutanoate. 2-Oxobutanoate + CO2 + NADH + H+ <=> D-erythro-3-Methylmalate + NAD+ (R00994, EC 1.1.1.85). Catalysed by 3-isopropylmalate dehydrogenase: Bamb_3343.

[Further reactions]
  L-Threonine => 2-Oxobutanoate. L-Threonine <=> 2-Oxobutanoate + Ammonia (R00996, EC 4.3.1.19). Catalysed by threonine dehydratase: Bamb_1934, Bamb_2787, Bamb_6018; L-serine/L-threonine ammonia-lyase: Bamb_1136.
  3-Methyl-2-oxobutanoic acid <=> L-Valine. L-Valine + Pyruvate <=> 3-Methyl-2-oxobutanoic acid + L-Alanine (R01215, EC 2.6.1.66). Catalysed by alanine-synthesizing transaminase: Bamb_1793.
  L-Leucine <=> 4-Methyl-2-oxopentanoate. L-Leucine + 2-Oxoglutarate <=> 4-Methyl-2-oxopentanoate + L-Glutamate (R01090, EC 2.6.1.42). Catalysed by branched-chain amino acid aminotransferase: Bamb_2678, Bamb_6410, Bamb_6433.

[Modules complete in this genome]
  Valine/isoleucine biosynthesis, pyruvate => valine / 2-oxobutanoate => isoleucine (M00019)
  Isoleucine biosynthesis, threonine => 2-oxobutanoate => isoleucine (M00570)
  Leucine biosynthesis, 2-oxoisovalerate => 2-oxoisocaproate (M00432)
